purine deoxyribonucleosides salvage in Saccharina japonica
Subsystem of sjapgem S.japonica carotenoid curated, a genome-scale metabolic model of Saccharina japonica. It holds 3 reactions and 10 genes.

1. ATP:AMP phosphotransferase (DEOXYADENYLATE-KINASE-RXN)
   ATP + dAMP → ADP + dADP  (cytosol)
   Genes: SJ08980

2. nucleoside diphosphate kinase (DADPKIN-RXN)
   dADP + ATP → dATP + ADP  (cytosol)
   Genes: (SJ10125) or (SJ21816) or (SJ07124) or (SJ16893) or (SJ08159) or (SJ21705) or (SJ21967) or (SJ20076) or (SJ20794)

3. dGDP kinase (DGDPKIN-RXN)
   ATP + dGDP → dGTP + ADP  (cytosol)
   Genes: (SJ10125) or (SJ21816) or (SJ07124) or (SJ16893) or (SJ08159) or (SJ21705) or (SJ21967) or (SJ20076) or (SJ20794)

Genes: SJ10125, SJ21816, SJ07124, SJ16893, SJ08159, SJ21705, SJ21967, SJ20076, SJ20794, SJ08980